Clusters of the STRING functional association network
Organism: Nelumbo nucifera

Mixed, incl. 3-Oxoacyl-[acyl-carrier-protein (ACP)] synthase III C terminal  , and Glycoside hydrolase family 10: LOC104586155, LOC104587063, LOC104587126, LOC104586554, LOC104586621, LOC104588413, LOC104590931, LOC104587065, LOC104590040, LOC104591975, LOC104591536, LOC104589125, LOC104591744, LOC104594650, LOC104591635, LOC104592338, LOC104596480, LOC104596787, LOC104596070, LOC104593558, LOC104597481, LOC104598137, LOC104594909, LOC104595311, LOC104599972, LOC104599608, LOC104601864, LOC104599267, LOC104604625, LOC104600723, LOC104604543, LOC104602970, LOC104602971, LOC104604315, LOC104605510, LOC104605511, LOC104608144, LOC104609537, LOC104609779, LOC104609786, LOC104608818, LOC104607036, LOC104607418, LOC104608039, LOC104593037, LOC104605495, LOC104602087, LOC109115425, LOC104607455, LOC104613400
Mixed, incl. Glycoside hydrolase family 10, and 3-Oxoacyl-[acyl-carrier-protein (ACP)] synthase III C terminal: LOC104586155, LOC104587063, LOC104587126, LOC104586554, LOC104586621, LOC104588413, LOC104587065, LOC104590040, LOC104591975, LOC104591536, LOC104589125, LOC104591744, LOC104594650, LOC104591635, LOC104592338, LOC104596480, LOC104596787, LOC104593558, LOC104597481, LOC104598137, LOC104594909, LOC104595311, LOC104599608, LOC104601864, LOC104604625, LOC104600723, LOC104604543, LOC104602970, LOC104602971, LOC104604315, LOC104605510, LOC104608144, LOC104609537, LOC104609779, LOC104609786, LOC104608818, LOC104607036, LOC104607418, LOC104608039, LOC104593037, LOC104605495, LOC104602087, LOC109115425, LOC104607455, LOC104613400
Mixed, incl. Glycoside hydrolase family 10, and snRNA processing: LOC104586155, LOC104587063, LOC104587126, LOC104586554, LOC104586621, LOC104588413, LOC104587065, LOC104590040, LOC104591536, LOC104589125, LOC104591744, LOC104591635, LOC104592338, LOC104596480, LOC104596787, LOC104593558, LOC104597481, LOC104594909, LOC104595311, LOC104599608, LOC104601864, LOC104604625, LOC104600723, LOC104604543, LOC104602970, LOC104602971, LOC104604315, LOC104608144, LOC104609537, LOC104609779, LOC104609786, LOC104608818, LOC104607036, LOC104607418, LOC104608039, LOC104593037, LOC104605495, LOC109115425, LOC104607455, LOC104613400
Mixed, incl. Glycoside hydrolase family 10, and snRNA processing: LOC104586155, LOC104587063, LOC104587126, LOC104586554, LOC104586621, LOC104588413, LOC104587065, LOC104590040, LOC104591536, LOC104589125, LOC104591635, LOC104592338, LOC104596480, LOC104596787, LOC104593558, LOC104594909, LOC104595311, LOC104599608, LOC104601864, LOC104604625, LOC104600723, LOC104602970, LOC104602971, LOC104604315, LOC104608144, LOC104609779, LOC104609786, LOC104608818, LOC104607036, LOC104607418, LOC104593037, LOC104605495, LOC109115425, LOC104607455, LOC104613400
Mixed, incl. Glycoside hydrolase family 10, and snRNA processing: LOC104586155, LOC104587126, LOC104586554, LOC104586621, LOC104588413, LOC104587065, LOC104590040, LOC104589125, LOC104591635, LOC104592338, LOC104596787, LOC104593558, LOC104594909, LOC104595311, LOC104599608, LOC104604625, LOC104602970, LOC104602971, LOC104604315, LOC104608144, LOC104609779, LOC104609786, LOC104608818, LOC104607036, LOC104607418, LOC104593037, LOC104605495, LOC109115425, LOC104607455, LOC104613400
Mixed, incl. snRNA processing, and Glycosyl hydrolase family 10: LOC104586155, LOC104587126, LOC104586554, LOC104586621, LOC104588413, LOC104590040, LOC104589125, LOC104591635, LOC104592338, LOC104593558, LOC104594909, LOC104595311, LOC104604625, LOC104602970, LOC104604315, LOC104608144, LOC104609786, LOC104608818, LOC104607036, LOC104607418, LOC104593037, LOC104605495, LOC109115425, LOC104607455, LOC104613400
Eukaryotic translation initiation factor SUI1, and Eukaryotic translation initiation factor 1A: LOC104594151, LOC104600288, LOC104604890, LOC104607969, LOC104612801
Mixed, incl. snRNA processing, and SOSS complex: LOC104586155, LOC104587126, LOC104586554, LOC104586621, LOC104588413, LOC104590040, LOC104591635, LOC104592338, LOC104593558, LOC104594909, LOC104595311, LOC104604625, LOC104604315, LOC104608818, LOC104607418, LOC104593037, LOC104605495, LOC109115425, LOC104607455, LOC104613400
snRNA processing, and SOSS complex: LOC104586155, LOC104587126, LOC104586554, LOC104588413, LOC104590040, LOC104591635, LOC104593558, LOC104594909, LOC104604625, LOC104608818, LOC104607418, LOC104605495, LOC109115425, LOC104607455, LOC104613400
snRNA processing, and SOSS complex: LOC104586155, LOC104586554, LOC104588413, LOC104591635, LOC104593558, LOC104608818, LOC104607418, LOC109115425, LOC104607455, LOC104613400
Integrator complex, and HEAT repeats: LOC104586554, LOC104591635, LOC104593558, LOC104608818, LOC109115425
Fatty acid elongation, and Very long-chain fatty acid biosynthetic process: LOC104586034, LOC104587522, LOC104591072, LOC104591082, LOC104593003, LOC104590994, LOC104591737, LOC104595674, LOC104591581, LOC104595388, LOC104595487, LOC104595940, LOC104593627, LOC104594622, LOC104594555, LOC104601857, LOC104606285, LOC104607724, LOC104612336, LOC104611270, LOC104609575, LOC104609576, LOC104611927, LOC104613269, LOC104595911, LOC104595997, LOC104611912
Very long-chain fatty acid biosynthetic process, and Very-long-chain 3-ketoacyl-CoA synthase activity: LOC104586034, LOC104587522, LOC104591072, LOC104591082, LOC104593003, LOC104595674, LOC104591581, LOC104595487, LOC104595940, LOC104594622, LOC104594555, LOC104601857, LOC104606285, LOC104609575, LOC104609576, LOC104611927, LOC104613269, LOC104595911, LOC104595997, LOC104611912
Very long-chain fatty acid biosynthetic process, and Fatty acid elongase activity: LOC104587522, LOC104593003, LOC104591581, LOC104595487, LOC104595940, LOC104594622, LOC104594555, LOC104601857, LOC104606285, LOC104609575, LOC104609576, LOC104611927, LOC104613269, LOC104595911, LOC104611912
Very long-chain fatty acid biosynthetic process: LOC104593003, LOC104591581, LOC104595487, LOC104594622, LOC104594555, LOC104606285, LOC104609576, LOC104611927, LOC104613269, LOC104611912
Ketoreductase activity, and 3-hydroxyacyl-CoA dehydratase activity: LOC104593003, LOC104591581, LOC104595487, LOC104594555, LOC104611912
WAX2 C-terminal domain, and Male sterility protein: LOC104595388, LOC104593627, LOC104607724, LOC104612336, LOC104611270
charged-tRNA amino acid modification, and Nodulin-like: LOC104592053, LOC104590039, LOC104604227, LOC104604463, LOC104609649
Regeneration, and Domain of unknown function (DUF3474): LOC104591366, LOC104591824, LOC104593481, LOC104597556, LOC104603541, LOC104608193, LOC104606311, LOC104611778, LOC104613375, LOC104613415, LOC104599427
Domain of unknown function (DUF3474), and Regulation of ATP metabolic process: LOC104591366, LOC104591824, LOC104593481, LOC104597556, LOC104603541, LOC104611778
Regeneration: LOC104608193, LOC104606311, LOC104613375, LOC104613415, LOC104599427
Putative nucleotide-diphospho-sugar transferase At1g28695/At4g15970-like, and Ricin B, lectin domain: LOC104593039, LOC104598737, LOC104605031, LOC104606486, LOC104609896
Fantastic Four domain, and Amidohydrolase family: LOC104587539, LOC104596656, LOC104598132, LOC104612276, LOC104606051
Eukaryotic translation initiation factor 2B complex: LOC104590313, LOC104590308, LOC104590937, LOC104601107, LOC104602528, LOC104603062, LOC104609262, LOC104610645, LOC104609940, LOC104599352
WAX2 C-terminal domain: LOC104590840, LOC104596254, LOC104602397, LOC104611276, LOC104596252
TBC/RABGAPs, and Phloem loading: LOC104585701, LOC104586717, LOC104588076, LOC104588582, LOC104593419, LOC104592438, LOC104593945, LOC104595373, LOC104596621, LOC104598495, LOC104604689, LOC104610957, LOC104608367, LOC104609409, LOC104590235, LOC104590954
TBC/RABGAPs, and Nodulin-like: LOC104585701, LOC104588582, LOC104593419, LOC104592438, LOC104598495, LOC104604689, LOC104610957, LOC104608367, LOC104609409, LOC104590235, LOC104590954
TBC/RABGAPs, and Nodulin-like: LOC104588582, LOC104593419, LOC104598495, LOC104604689, LOC104608367
Eukaryotic translation initiation factor 2B complex: LOC104590308, LOC104590937, LOC104601107, LOC104609262, LOC104599352
Rab-GTPase-TBC domain, and TBC/RABGAPs: LOC104585701, LOC104610957, LOC104609409, LOC104590235, LOC104590954
Phloem loading, and Nodulin-like: LOC104586717, LOC104588076, LOC104593945, LOC104595373, LOC104596621
COPII vesicle coat, and emp24/gp25L/p24 family/GOLD: LOC104586045, LOC104592079, LOC104588818, LOC104589420, LOC104594268, LOC104595664, LOC104596320, LOC104593849, LOC104596785, LOC104595028, LOC104598519, LOC104598150, LOC104598804, LOC104602349, LOC104604510, LOC104605101, LOC104601535, LOC104601846, LOC104602962, LOC104606673, LOC104605840, LOC104606298, LOC104604616, LOC104608560, LOC104608561, LOC104608568, LOC104607172, LOC104609948, LOC104607985, LOC104612863, LOC104609552, LOC104612438, LOC104610113, LOC104613229, LOC104611837, LOC104613418, LOC104589494, LOC104589197, LOC104612642
COPII vesicle coat, and Detection of gravity: LOC104586045, LOC104592079, LOC104588818, LOC104589420, LOC104595664, LOC104596320, LOC104593849, LOC104596785, LOC104595028, LOC104598519, LOC104598804, LOC104602349, LOC104604510, LOC104605101, LOC104601846, LOC104602962, LOC104606673, LOC104605840, LOC104606298, LOC104604616, LOC104607172, LOC104609948, LOC104607985, LOC104612863, LOC104609552, LOC104612438, LOC104610113, LOC104613418, LOC104589494, LOC104589197, LOC104612642
COPII vesicle coat: LOC104586045, LOC104592079, LOC104588818, LOC104589420, LOC104596320, LOC104593849, LOC104596785, LOC104595028, LOC104598519, LOC104598804, LOC104602349, LOC104604510, LOC104605101, LOC104602962, LOC104606673, LOC104605840, LOC104606298, LOC104604616, LOC104607172, LOC104609948, LOC104607985, LOC104612863, LOC104609552, LOC104612438, LOC104610113, LOC104613418
COPII-coated vesicle budding: LOC104586045, LOC104592079, LOC104588818, LOC104589420, LOC104596320, LOC104593849, LOC104596785, LOC104598519, LOC104602349, LOC104604510, LOC104605101, LOC104602962, LOC104606673, LOC104605840, LOC104606298, LOC104607172, LOC104607985, LOC104612863, LOC104609552, LOC104610113, LOC104613418
COPII-coated vesicle budding: LOC104592079, LOC104588818, LOC104589420, LOC104593849, LOC104598519, LOC104602349, LOC104604510, LOC104605101, LOC104606673, LOC104605840, LOC104606298, LOC104607985, LOC104612863, LOC104609552, LOC104610113, LOC104613418
COPII-coated vesicle budding: LOC104592079, LOC104589420, LOC104593849, LOC104602349, LOC104604510, LOC104606298, LOC104607985, LOC104612863, LOC104610113, LOC104613418
Sec24-like, trunk domain, and Sec13/Seh1 family: LOC104592079, LOC104593849, LOC104606298, LOC104607985, LOC104610113
TRAPP complex, and TRAPP II complex, Trs120: LOC104588519, LOC104586438, LOC104590331, LOC104590400, LOC104590533, LOC104598548, LOC104602314, LOC104604426, LOC104605919, LOC104603334, LOC104603382, LOC104604281, LOC104608410, LOC104608277, LOC104609685, LOC104610508, LOC104606860, LOC104611559, LOC104608535, LOC104612563, LOC104609080, LOC104610701
TRAPP complex: LOC104588519, LOC104590331, LOC104590400, LOC104590533, LOC104598548, LOC104602314, LOC104605919, LOC104603334, LOC104603382, LOC104604281, LOC104608277, LOC104609685, LOC104606860, LOC104611559, LOC104608535, LOC104612563, LOC104610701
